Malonyl-CoA biosynthesis in Reticulibacter mediterranei

Class: Lipid metabolism. Proteins placed by automatic annotation (unreviewed entries).

Sub-pathway: malonyl-CoA from acetyl-CoA
Step 1 of 1: biotin carboxylase (EC 6.3.4.14). Genes: KSF_036130 (A0A8J3N2V7)
  N(6)-biotinyl-L-lysyl-[protein] + hydrogencarbonate + ATP = N(6)-carboxybiotinyl-L-lysyl-[protein] + ADP + phosphate + H(+) [RHEA:13501]
Step 1 of 1: acetyl-CoA carboxytransferase (EC 2.1.3.15). Genes: accD (KSF_061060, A0A8J3IPA4), accA (KSF_061050, A0A8J3ISL2)
  N(6)-carboxybiotinyl-L-lysyl-[protein] + acetyl-CoA = N(6)-biotinyl-L-lysyl-[protein] + malonyl-CoA [RHEA:54728]
